Reactions with no subsystem in Candidatus Methanomethylophilus alvus / Methanoculleus sp. CAG:1088 (metagenomic species pangenome msp_1018) (part 3 of 3)
Subsystem of Gut microbiome atlas model msp_1018, a genome-scale metabolic model of Candidatus Methanomethylophilus alvus / Methanoculleus sp. CAG:1088 (metagenomic species pangenome msp_1018). It holds 472 reactions.

324. rxn06889, EC 1.1.1.1
   cis-3-Chloro-2-propene-1-ol → 2 H+ + cis-3-Chloroallyl aldehyde  (cytosol)

325. rubredoxin:superoxide oxidoreductase (rxn06958), EC 1.15.1.2
   2 H+ + O2- + Reduced rubredoxin ⇌ H2O2 + Oxidized rubredoxin  (cytosol)

326. rxn07056, EC 3.5.1.1, 3.5.1.2, 3.5.1.3, 3.5.1.4, 3.5.1.5, 3.5.1.6, 3.5.1.12, 3.5.1.19, 3.5.1.20, 3.5.1.29, 3.5.1.30, 3.5.1.35, 3.5.1.38, 3.5.1.42, 3.5.1.43, 3.5.1.44
   H2O + Amide → NH3 + Carboxylic acid  (cytosol)

327. rxn07059, EC 3.5.3.5, 3.5.3.6, 3.5.3.9, 3.5.3.12, 3.5.3.13
   NH3 + Amide → H2O + H+ + Amidines  (cytosol)

328. rxn07310, EC 2.5.1.46
   [enzyme]-lysine + Dehydrospermidine ⇌ 1,3-Propanediamine + N-(4-Aminobutylidene)-[enzyme]-lysine  (cytosol)

329. Spermidine:eIF5A-lysine 4-aminobutyltransferase (rxn06900), EC 2.5.1.46
   Spermidine + [enzyme]-lysine ⇌ H+ + 1,3-Propanediamine + [eIF5A-precursor]-deoxyhypusine  (cytosol)

330. rxn07309, EC 2.5.1.46
   NADH + H+ + N-(4-Aminobutylidene)-[enzyme]-lysine → NAD + [eIF5A-precursor]-deoxyhypusine  (cytosol)

331. myo-inositol-hexakisphosphate 5-phosphohydrolase (rxn07414), EC 3.1.3.62, 3.1.3.72
   H2O + Phytate → Phosphate + H+ + myo-Inositol 1,2,3,4,6-pentakisphosphate  (cytosol)

332. myo-inositol-hexakisphosphate 5-phosphohydrolase (rxn07415), EC 3.1.3.62
   H2O + Phytate → Phosphate + H+ + myo-Inositol pentakisphosphate  (cytosol)

333. 3-oxoacyl-[acyl-carrier-protein] reductase (n-C4:0) (rxn07994), EC 1.1.1.100
   NADPH + H+ + Acetoacetyl-ACP → NADP + (R)-3-Hydroxyacyl-[acyl-carrier protein]  (cytosol)

334. 3-oxoacyl-[acyl-carrier-protein] synthase (n-C12:1) (rxn07997), EC 2.3.1.41
   H+ + Malonyl-acyl-carrierprotein- + cis-dec-3-enoyl-[acyl-carrier protein] → CO2 + ACP + 3-oxo-cis-dodec-5-enoyl-[acyl-carrier protein]  (cytosol)

335. 3-oxoacyl-[acyl-carrier-protein] reductase (n-C12:1) (rxn07987), EC 1.1.1.100
   NADPH + H+ + 3-oxo-cis-dodec-5-enoyl-[acyl-carrier protein] → NADP + (R)-3-hydroxy-cis-dodec-5-enoyl-[acyl-carrier protein]  (cytosol)

336. 3-oxoacyl-[acyl-carrier-protein] synthase (n-C14:1) (rxn07998), EC 2.3.1.41
   H+ + Malonyl-acyl-carrierprotein- + cis-dodec-5-enoyl-[acyl-carrier protein] → CO2 + ACP + 3-oxo-cis-myristol-7-eoyl-[acyl-carrier protein]  (cytosol)

337. 3-oxoacyl-[acyl-carrier-protein] reductase (n-C14:1) (rxn07989), EC 1.1.1.100
   NADPH + H+ + 3-oxo-cis-myristol-7-eoyl-[acyl-carrier protein] → NADP + (R)-3-hydroxy-cis-myristol-7-eoyl-[acyl-carrier protein]  (cytosol)

338. 3-oxoacyl-[acyl-carrier-protein] synthase (n-C16:1) (rxn08000), EC 2.3.1.41
   H+ + Malonyl-acyl-carrierprotein- + Tetradecenoyl-ACP → CO2 + ACP + 3-oxo-cis-palm-9-eoyl-[acyl-carrier protein]  (cytosol)

339. 3-oxoacyl-[acyl-carrier-protein] reductase (n-C16:1) (rxn07991), EC 1.1.1.100
   NADPH + H+ + 3-oxo-cis-palm-9-eoyl-[acyl-carrier protein] → NADP + (R)-3-hydroxy-cis-palm-9-eoyl-[acyl-carrier protein]  (cytosol)

340. 3-oxoacyl-[acyl-carrier-protein] synthase (n-C18:0) (rxn08001), EC 2.3.1.41
   H+ + Malonyl-acyl-carrierprotein- + Palmitoyl-ACP → CO2 + ACP + 3-Oxooctadecanoyl-[acyl-carrier protein]  (cytosol)

341. 3-oxoacyl-[acyl-carrier-protein] reductase (n-C18:0) (rxn07992), EC 1.1.1.100
   NADPH + H+ + 3-Oxooctadecanoyl-[acyl-carrier protein] → NADP + R-3-Hydroxyoctadecanoyl-acyl-carrierprotein-  (cytosol)

342. 3-oxoacyl-[acyl-carrier-protein] synthase (n-C18:1) (rxn08002), EC 2.3.1.41
   H+ + Malonyl-acyl-carrierprotein- + Hexadecenoyl-ACP → CO2 + ACP + 3-oxo-cis-vacc-11-enoyl-[acyl-carrier protein]  (cytosol)

343. 3-oxoacyl-[acyl-carrier-protein] reductase (n-C18:1) (rxn07993), EC 1.1.1.100
   NADPH + H+ + 3-oxo-cis-vacc-11-enoyl-[acyl-carrier protein] → NADP + (R)-3-hydroxy-cis-vacc-11-enoyl-[acyl-carrier protein]  (cytosol)

344. Arbutin 6-phosphate glucohydrolase (rxn08025), EC 3.2.1.86
   H2O + Arbutin-6P → D-glucose-6-phosphate + Quinol  (cytosol)

345. allantoate amidohydrolase (rxn08114), EC 3.5.3.9
   2 H2O + 2 H+ + Allantoate → CO2 + 2 NH3 + Ureidoglycolate  (cytosol)

346. Biotin synthase (rxn08180), EC 2.8.1.6
   S-Adenosyl-L-methionine + S + Dethiobiotin → L-Methionine + H+ + BIOT + 5'-Deoxyadenosine  (cytosol)

347. 3-hydroxyacyl-CoA dehydratase (3-hydroxyoctadecanoyl-CoA) (rxn08413), EC 4.2.1.17
   H2O + (2E)-Octadecenoyl-CoA → (S)-3-Hydroxyoctadecanoyl-CoA  (cytosol)

348. fatty-acid-CoA ligase (decanoate transport via vectoral Co-A coupling) (rxn08448), EC 6.2.1.3
   ATP + CoA + H+ + Decanoate → PPi + AMP + Decanoyl-CoA  (cytosol)

349. fatty-acid-CoA ligase (hexanoate transport via vectoral Co-A coupling) (rxn08456), EC 6.2.1.3
   ATP + CoA + H+ + Hexanoate → PPi + AMP + Hexanoyl-CoA  (cytosol)

350. fatty-acid-CoA ligase (octanoate transport via vectoral Co-A coupling) (rxn08457), EC 6.2.1.3
   ATP + CoA + H+ + octanoate → PPi + AMP + Octanoyl-CoA  (cytosol)

351. Glycerophosphodiester phosphodiesterase (Glycerophosphoserine) (rxn08668), EC 3.1.4.46
   H2O + Glycerophosphoserine → L-Serine + Glycerol-3-phosphate  (cytosol)

352. L-alanyl-gamma-D-glutamyl-meso-diaminopimelate hydrolase (rxn08773)
   H2O + L-alanine-D-glutamate-meso-2,6-diaminoheptanedioate ⇌ meso-2,6-Diaminopimelate + L-alanine-D-glutamate  (cytosol)

353. Lysophospholipase L1 (2-acylglycerophosphoethanolamine, n-C12:0) (periplasm) (rxn08803), EC 3.1.1.5
   H2O + 1-Acyl-sn-glycero-3-phosphoethanolamine dodecanoyl → H+ + Glycerophosphoethanolamine + ddca  (cytosol)

354. Lysophospholipase L1 (2-acylglycerophosphoethanolamine, n-C14:0) (periplasm) (rxn08804), EC 3.1.1.5
   H2O + 1-Acyl-sn-glycero-3-phosphoethanolamine tetradecanoyl → H+ + Glycerophosphoethanolamine + Myristic acid  (cytosol)

355. Lysophospholipase L1 (2-acylglycerophosphoethanolamine, n-C14:1) (periplasm) (rxn08805), EC 3.1.1.5
   H2O + 1-Acyl-sn-glycero-3-phosphoethanolamine tetradec-7-enoyl → H+ + Glycerophosphoethanolamine + tetradecenoate  (cytosol)

356. Lysophospholipase L1 (2-acylglycerophosphoethanolamine, n-C16:0) (periplasm) (rxn08806), EC 3.1.1.5
   H2O + 1-Acyl-sn-glycero-3-phosphoethanolamine hexadecanoyl → H+ + Palmitate + Glycerophosphoethanolamine  (cytosol)

357. Lysophospholipase L1 (2-acylglycerophosphoethanolamine, n-C16:1) (periplasm) (rxn08807), EC 3.1.1.5
   H2O + 1-Acyl-sn-glycero-3-phosphoethanolamine hexadec-9-enoyl → H+ + Glycerophosphoethanolamine + hexadecenoate  (cytosol)

358. Lysophospholipase L1 (2-acylglycerophosphoethanolamine, n-C18:0) (periplasm) (rxn08808), EC 3.1.1.5
   H2O + H+ + L-2-Lysophosphatidylethanolamine → Glycerophosphoethanolamine + ocdca  (cytosol)

359. Lysophospholipase L1 (2-acylglycerophosphoethanolamine, n-C18:1) (periplasm) (rxn08809), EC 3.1.1.5
   H2O + L-2-Lysophosphatidylethanolamine → H+ + Glycerophosphoethanolamine + octadecenoate  (cytosol)

360. Lysophospholipase L1 (2-acylglycerophosphoglycerol, n-C12:0) (periplasm) (rxn08810), EC 3.1.1.5
   H2O + 1-Acyl-sn-glycero-3-phosphoglycerol dodecanoyl → H+ + ddca + Glycerophosphoglycerol  (cytosol)

361. Glycerophosphodiester phosphodiesterase (Glycerophosphoglycerol) (rxn08669), EC 3.1.4.46
   H2O + Glycerophosphoglycerol → Glycerol-3-phosphate + Glycerol  (cytosol)

362. Lysophospholipase L1 (2-acylglycerophosphoglycerol, n-C14:0) (periplasm) (rxn08811), EC 3.1.1.5
   H2O + 1-Acyl-sn-glycero-3-phosphoglycerol tetradecanoyl → H+ + Glycerophosphoglycerol + Myristic acid  (cytosol)

363. Lysophospholipase L1 (2-acylglycerophosphoglycerol, n-C14:1) (periplasm) (rxn08812), EC 3.1.1.5
   H2O + 1-Acyl-sn-glycero-3-phosphoglycerol tetradec-7-enoyl → H+ + Glycerophosphoglycerol + tetradecenoate  (cytosol)

364. Lysophospholipase L1 (2-acylglycerophosphoglycerol, n-C16:0) (periplasm) (rxn08813), EC 3.1.1.5
   H2O + 1-Acyl-sn-glycero-3-phosphoglycerol hexadecanoyl → H+ + Palmitate + Glycerophosphoglycerol  (cytosol)

365. Lysophospholipase L1 (2-acylglycerophosphoglycerol, n-C16:1) (periplasm) (rxn08814), EC 3.1.1.5
   H2O + 1-Acyl-sn-glycero-3-phosphoglycerol hexadec-9-enoyl → H+ + Glycerophosphoglycerol + hexadecenoate  (cytosol)

366. Lysophospholipase L1 (2-acylglycerophosphoglycerol, n-C18:0) (periplasm) (rxn08815), EC 3.1.1.5
   H2O + 1-Acyl-sn-glycero-3-phosphoglycerol octadecanoyl → H+ + ocdca + Glycerophosphoglycerol  (cytosol)

367. Lysophospholipase L1 (2-acylglycerophosphoglycerol, n-C18:1) (periplasm) (rxn08816), EC 3.1.1.5
   H2O + 1-Acyl-sn-glycero-3-phosphoglycerol octadec-11-enoyl → H+ + Glycerophosphoglycerol + octadecenoate  (cytosol)

368. Lysophospholipase L2 (2-acylglycerophosphotidate, n-C12:0) (rxn08817), EC 3.1.1.5
   H2O + 2-dodecanoyl-sn-glycerol 3-phosphate → H+ + Glycerol-3-phosphate + ddca  (cytosol)

369. Lysophospholipase L2 (2-acylglycerophosphotidate, n-C14:0) (rxn08818), EC 3.1.1.5
   H2O + 2-tetradecanoyl-sn-glycerol 3-phosphate → H+ + Glycerol-3-phosphate + Myristic acid  (cytosol)

370. Lysophospholipase L2 (2-acylglycerophosphotidate, n-C14:1) (rxn08819), EC 3.1.1.5
   H2O + 2-tetradec-7-enoyl-sn-glycerol 3-phosphate → H+ + Glycerol-3-phosphate + tetradecenoate  (cytosol)

371. Lysophospholipase L2 (2-acylglycerophosphotidate, n-C16:0) (rxn08820), EC 3.1.1.5
   H2O + 2-hexadecanoyl-sn-glycerol 3-phosphate → H+ + Glycerol-3-phosphate + Palmitate  (cytosol)

372. Lysophospholipase L2 (2-acylglycerophosphotidate, n-C16:1) (rxn08821), EC 3.1.1.5
   H2O + 2-hexadec-9-enoyl-sn-glycerol 3-phosphate → H+ + Glycerol-3-phosphate + hexadecenoate  (cytosol)

373. Lysophospholipase L2 (2-acylglycerophosphotidate, n-C18:0) (rxn08822), EC 3.1.1.5
   H2O + 2-octadecanoyl-sn-glycerol 3-phosphate → H+ + Glycerol-3-phosphate + ocdca  (cytosol)

374. Lysophospholipase L2 (2-acylglycerophosphotidate, n-C18:1) (rxn08823), EC 3.1.1.5
   H2O + 2-octadec-11-enoyl-sn-glycerol 3-phosphate → H+ + Glycerol-3-phosphate + octadecenoate  (cytosol)

375. Lysophospholipase L2 (2-acylglycerophosphoethanolamine, n-C12:0) (rxn08838), EC 3.1.1.5
   H2O + 2-Acyl-sn-glycero-3-phosphoethanolamine dodecanoyl → H+ + Glycerophosphoethanolamine + ddca  (cytosol)

376. Lysophospholipase L2 (2-acylglycerophosphoethanolamine, n-C14:0) (rxn08839), EC 3.1.1.5
   H2O + 2-Acyl-sn-glycero-3-phosphoethanolamine tetradecanoyl → H+ + Glycerophosphoethanolamine + Myristic acid  (cytosol)

377. Lysophospholipase L2 (2-acylglycerophosphoethanolamine, n-C14:1) (rxn08840), EC 3.1.1.5
   H2O + 2-Acyl-sn-glycero-3-phosphoethanolamine tetradec-7-enoyl → H+ + Glycerophosphoethanolamine + tetradecenoate  (cytosol)

378. Lysophospholipase L2 (2-acylglycerophosphoethanolamine, n-C16:0) (rxn08841), EC 3.1.1.5
   H2O + 2-Acyl-sn-glycero-3-phosphoethanolamine (n-C16:0) → H+ + Palmitate + Glycerophosphoethanolamine  (cytosol)

379. Lysophospholipase L2 (2-acylglycerophosphoethanolamine, n-C16:1) (rxn08842), EC 3.1.1.5
   H2O + 2-Acyl-sn-glycero-3-phosphoethanolamine hexadec-9-enoyl → H+ + Glycerophosphoethanolamine + hexadecenoate  (cytosol)

380. Lysophospholipase L2 (2-acylglycerophosphoethanolamine, n-C18:0) (rxn08843), EC 3.1.1.5
   H2O + 2-Acyl-sn-glycero-3-phosphoethanolamine (n-C18:0) → H+ + Glycerophosphoethanolamine + ocdca  (cytosol)

381. Lysophospholipase L2 (2-acylglycerophosphoethanolamine, n-C18:1) (rxn08844), EC 3.1.1.5
   H2O + 2-Acyl-sn-glycero-3-phosphoethanolamine octadec-11-enoyl → H+ + Glycerophosphoethanolamine + octadecenoate  (cytosol)

382. Lysophospholipase L2 (2-acylglycerophosphoglycerol, n-C12:0) (rxn08845), EC 3.1.1.5
   H2O + 2-Acyl-sn-glycero-3-phosphoglycerol dodecanoyl → H+ + ddca + Glycerophosphoglycerol  (cytosol)

383. Lysophospholipase L2 (2-acylglycerophosphoglycerol, n-C14:0) (rxn08846), EC 3.1.1.5
   H2O + 2-Acyl-sn-glycero-3-phosphoglycerol tetradecanoyl → H+ + Glycerophosphoglycerol + Myristic acid  (cytosol)

384. Lysophospholipase L2 (2-acylglycerophosphoglycerol, n-C14:1) (rxn08847), EC 3.1.1.5
   H2O + 2-Acyl-sn-glycero-3-phosphoglycerol tetradec-7-enoyl → H+ + Glycerophosphoglycerol + tetradecenoate  (cytosol)

385. Lysophospholipase L2 (2-acylglycerophosphoglycerol, n-C16:0) (rxn08848), EC 3.1.1.5
   H2O + 2-Acyl-sn-glycero-3-phosphoglycerol hexadecanoyl → H+ + Palmitate + Glycerophosphoglycerol  (cytosol)

386. Lysophospholipase L2 (2-acylglycerophosphoglycerol, n-C16:1) (rxn08849), EC 3.1.1.5
   H2O + 2-Acyl-sn-glycero-3-phosphoglycerol hexadec-9-enoyl → H+ + Glycerophosphoglycerol + hexadecenoate  (cytosol)

387. Lysophospholipase L2 (2-acylglycerophosphoglycerol, n-C18:0) (rxn08850), EC 3.1.1.5
   H2O + 2-Acyl-sn-glycero-3-phosphoglycerol octadecanoyl → H+ + ocdca + Glycerophosphoglycerol  (cytosol)

388. Lysophospholipase L2 (2-acylglycerophosphoglycerol, n-C18:1) (rxn08851), EC 3.1.1.5
   H2O + 2-Acyl-sn-glycero-3-phosphoglycerol octadec-11-enoyl → H+ + Glycerophosphoglycerol + octadecenoate  (cytosol)

389. Lysyl-tRNA synthetase (rxn08857), EC 6.1.1.6
   ATP + L-Lysine + H+ + tRNA(Lys) → PPi + AMP + L-Lysine-tRNA (Lys)  (cytosol)

390. 5'-nucleotidase (dIMP) (rxn09010), EC 3.1.3.5
   H2O + dIMP → Phosphate + H+ + Deoxyinosine  (cytosol)

391. nucleoside-triphosphatase (dITP) (rxn09011), EC 3.6.1.15
   H2O + dITP → Phosphate + H+ + dIDP  (cytosol)

392. nucleoside-triphosphatase (XTP) (rxn09012), EC 3.6.1.15
   H2O + XTP → Phosphate + H+ + XDP  (cytosol)

393. phosphoadenylyl-sulfate reductase (glutaredoxin) (rxn09069), EC 1.8.4.8
   3-phosphoadenylylsulfate + glutaredoxin (reduced) → Adenosine 3-5-bisphosphate + Sulfite + glutaredoxin (oxidized)  (cytosol)

394. Adenosine 3',5'-bisphosphate 3'(2')-phosphohydrolase (rxn00137), EC 3.1.3.7
   H2O + Adenosine 3-5-bisphosphate → Phosphate + AMP + H+  (cytosol)

395. polyphosphate kinase (rxn09176), EC 2.7.4.1
   ATP + Phosphate + H+ ⇌ ADP + PPi  (cytosol)

396. Sulfate adenyltransferase (rxn09240), EC 2.7.7.4
   H2O + ATP + GTP + Sulfate → Phosphate + PPi + GDP + APS  (cytosol)

397. UDP-N-acetyl-D-galactosamine pyrophosphohydrolase (periplasm) (rxn09340), EC 3.6.1.45
   H2O + UDP-N-acetyl-D-galactosamine → UMP + N-Acetyl-D-galactosamine 1-phosphate  (cytosol)

398. UDP-N-acetyl-D-glucosamine pyrophosphohydrolase (periplasm) (rxn09341), EC 3.6.1.45
   H2O + UDP-N-acetylglucosamine → UMP + N-Acetyl-D-glucosamine1-phosphate  (cytosol)

399. UDPgalactose pyrophosphohydrolase (rxn09348), EC 3.6.1.45
   H2O + UDP-galactose → UMP + D-Galactose 1-phosphate  (cytosol)

400. UDP-D-glucuronate pyrophosphohydrolase (periplasm) (rxn09355), EC 3.6.1.45
   H2O + UDPglucuronate → UMP + D-Glucuronate 1-phosphate  (cytosol)

401. UDP-N-acetylmuramate:L-alanyl-gamma-D-glutamyl-meso-diaminopimelate ligase (rxn09358)
   ATP + UDP-MurNAc + L-alanine-D-glutamate-meso-2,6-diaminoheptanedioate → ADP + Phosphate + H+ + UDP-N-acetylmuramoyl-L-alanyl-D-gamma-glutamyl-meso-2-6-diaminopimelate  (cytosol)

402. 1,4-alpha-glucan branching enzyme (rxn09399), EC 2.4.1.18
   Amylose ⇌ Glycogen  (cytosol)

403. cpd00155 phosphorylase (rxn05740), EC 2.4.1.1
   Phosphate + H+ + Glycogen ⇌ Glucose-1-phosphate + glycogen(n-1)  (cytosol)

404. glycogen phosphorylase (rxn10363), EC 2.4.1.1
   Phosphate + H+ + branching glycogen ⇌ Glucose-1-phosphate + glycogen(n-1)branch  (cytosol)

405. glycogen synthase (UDPGlc) (rxn09398), EC 2.4.1.11
   UDP-glucose + glycogen(n-1) ⇌ UDP + Glycogen  (cytosol)

406. 1,4-alpha-glucan branching enzyme (glycogen -> bglycogen) (rxn08605), EC 2.4.1.18
   Glycogen ⇌ branching glycogen  (cytosol)

407. glutamate-5-semialdehyde dehydrogenase (rxn09412), EC 1.2.1.41
   NADH + L-Glutamyl 5-phosphate ⇌ NAD + Phosphate + L-Glutamate5-semialdehyde  (cytosol)

408. fatty-acid--CoA ligase (n-C26:0), peroxisomal (rxn09445), EC 6.2.1.3
   ATP + CoA + H+ + hexacosanoate → PPi + AMP + Hexacosanoyl-CoA  (cytosol)

409. fatty-acid--CoA ligase (n-C24:0), peroxisomal (rxn09446), EC 6.2.1.3
   ATP + CoA + H+ + tetracosanoate → PPi + AMP + Lignoceroyl-CoA  (cytosol)

410. fatty-acid--CoA ligase (octadecynoate) (rxn09447), EC 6.2.1.3
   ATP + CoA + H+ + octadecynoate → PPi + AMP + Octadecynoyl-CoA  (cytosol)

411. 3-hydroxyacyl-CoA dehydratase (3-hydroxyhexacosyl-CoA), peroxisomal (rxn09473), EC 4.2.1.17
   H2O + trans-Hexacos-2-enoyl-CoA ⇌ (S)-3-Hydroxyhexacosyl-CoA  (cytosol)

412. biotin synthase (rxn09531), EC 2.8.1.6
   S + Dethiobiotin → 2 H+ + BIOT  (cytosol)

413. mevalonate kinase (gtp) (rxn09615), EC 2.7.1.36
   GTP + Mevalonic acid → GDP + 5-phosphomevalonate  (cytosol)

414. 4-amino-5-hydroxymethyl-2-methylpyrimidine synthetase (rxn09633)
   AIR → Phosphate + Glycolaldehyde + Toxopyrimidine  (cytosol)

415. cytosine 5-methyltransferase (rxn09888), EC 2.1.1.37
   S-Adenosyl-L-methionine + Cytosine → S-Adenosyl-homocysteine + H+ + 5-Methylcytosine  (cytosol)

416. dihydroxy-acid dehydratase (2,3-dihydroxy-3-methylpentanoate) (rxn09889), EC 4.2.1.9
   2,3-Dihydroxy-3-methylvalerate → H2O + (R)-2-Oxo-3-methylpentanoate  (cytosol)

417. alpha-amylase (rxn09952), EC 3.2.1.1
   Starch ⇌ Dextrin  (cytosol)

418. alpha-N-arabinofuranosidase (rxn09988), EC 3.2.1.55
   2 H2O + Arabinan ⇌ 3 L-Arabinose  (cytosol)

419. Salicin 6-phosphate glucohydrolase (rxn09992), EC 3.2.1.86
   H2O + Salicin-6P → D-glucose-6-phosphate + Saligenin  (cytosol)

420. xylan 1,4-beta-xylosidase (rxn09995), EC 3.2.1.37
   H2O + 1,4-beta-D-Xylan ⇌ Xylose  (cytosol)

421. dCMP deaminase (CMP) (rxn10054), EC 3.5.4.12
   H2O + CMP + H+ → NH3 + UMP  (cytosol)

422. NAD kinase (GTP) (rxn10056), EC 2.7.1.23
   NAD + GTP → NADP + GDP  (cytosol)

423. NAD kinase (dTTP) (rxn10060), EC 2.7.1.23
   NAD + TTP → NADP + dTDP  (cytosol)

424. 2,3-diketo-5-methylthio-1-phosphopentane degradation reaction (rxn10075)
   3 H2O + 2,3-diketo5-methylthio-1-phosphopentane → Phosphate + Formate + 7 H+ + 4-methylthio 2-oxobutyrate  (cytosol)

425. cob(I)alamin adenosyltransferase (rxn10091), EC 2.5.1.17
   H2O + ATP + Cbl ⇌ Phosphate + PPi + Calomide  (cytosol)

426. CDP-glycerol:poly(glycerophosphate) glycerophosphotransferase (rxn10192), EC 2.7.8.12
   45 CDPglycerol + N-Acetyl-beta-D-mannosaminyl-1,4-N-acetyl-D- glucosaminyldiphosphoundecaprenol → 45 CMP + Prenol-45n teichoic acid  (cytosol)

427. Poly(glycerol-phosphate) alpha-glucosyltransferase (rxn10193), EC 2.4.1.52
   45 UDP-glucose + Prenol-45n teichoic acid → 45 UDP + Prenol-45n teichoic acid-glucose substituted  (cytosol)

428. Teichoic acid (unsubstituted) export (rxn10194), EC 3.6.3.40
   Prenol-45n teichoic acid + Peptidoglycan polymer (n-1 subunits) → Undecaprenylphosphate + glycerol teichoic acid (n=45), linked, unsubstituted  (cytosol)

429. Teichoic acid (D-alanine substituted) export (rxn10196), EC 3.6.3.40
   Prenol-45n teichoic acid-alanine substituted + Peptidoglycan polymer (n-1 subunits) → Undecaprenylphosphate + glycerol teichoic acid (n=45), linked, D-ala substituted  (cytosol)

430. palmitoyl-lipoteichoic acid synthesis (n=24), linked, unsubstituted (rxn10289), EC 2.7.8.12
   24 CDPglycerol + Diglucosyl-1,2 dipalmitoylglycerol → 24 CMP + Palmitoyllipoteichoic acid (n=24), linked, unsubstituted  (cytosol)

431. palmitoyl-lipoteichoic acid synthesis (n=24), linked, glucose substituted (rxn10298), EC 2.4.1.52
   24 UDP-glucose + Palmitoyllipoteichoic acid (n=24), linked, unsubstituted → 24 UDP + Palmitoyllipoteichoic acid (n=24), linked, glucose substituted  (cytosol)

432. myristoyl-lipoteichoic acid synthesis (n=24), linked, unsubstituted (rxn10290), EC 2.7.8.12
   24 CDPglycerol + Diglucosyl-1,2 dimyristoylglycerol → 24 CMP + Myristoyllipoteichoic acid (n=24), linked, unsubstituted  (cytosol)

433. myristoyl-lipoteichoic acid synthesis (n=24), linked, glucose substituted (rxn10299), EC 2.4.1.52
   24 UDP-glucose + Myristoyllipoteichoic acid (n=24), linked, unsubstituted → 24 UDP + Myristoyllipoteichoic acid (n=24), linked, glucose substituted  (cytosol)

434. stearoyl-lipoteichoic acid synthesis (n=24), linked, unsubstituted (rxn10291), EC 2.7.8.12
   24 CDPglycerol + Diglucosyl-1,2 distearoylglycerol → 24 CMP + Stearoyllipoteichoic acid (n=24), linked, unsubstituted  (cytosol)

435. stearoyl-lipoteichoic acid synthesis (n=24), linked, glucose substituted (rxn10300), EC 2.4.1.52
   24 UDP-glucose + Stearoyllipoteichoic acid (n=24), linked, unsubstituted → 24 UDP + Stearoyllipoteichoic acid (n=24), linked, glucose substituted  (cytosol)

436. isoheptadecanoyl-lipoteichoic acid synthesis (n=24), linked, unsubstituted (rxn10292), EC 2.7.8.12
   24 CDPglycerol + Diglucosyl-1,2 diisoheptadecanoylglycerol → 24 CMP + Isoheptadecanoyllipoteichoic acid (n=24), linked, unsubstituted  (cytosol)

437. isoheptadecanoyl-lipoteichoic acid synthesis (n=24), linked, glucose substituted (rxn10301), EC 2.4.1.52
   24 UDP-glucose + Isoheptadecanoyllipoteichoic acid (n=24), linked, unsubstituted → 24 UDP + Isoheptadecanoyllipoteichoic acid (n=24), linked, glucose substituted  (cytosol)

438. anteisoheptadecanoyl-lipoteichoic acid synthesis (n=24), linked, unsubstituted (rxn10293), EC 2.7.8.12
   24 CDPglycerol + Diglucosyl-1,2 dianteisoheptadecanoylglycerol → 24 CMP + Anteisoheptadecanoyllipoteichoic acid (n=24), linked, unsubstituted  (cytosol)

439. anteisoheptadecanoyl-lipoteichoic acid synthesis (n=24), linked, glucose substituted (rxn10302), EC 2.4.1.52
   24 UDP-glucose + Anteisoheptadecanoyllipoteichoic acid (n=24), linked, unsubstituted → 24 UDP + Anteisoheptadecanoyllipoteichoic acid (n=24), linked, glucose substituted  (cytosol)

440. isotetradecanoyl-lipoteichoic acid synthesis (n=24), linked, unsubstituted (rxn10294), EC 2.7.8.12
   24 CDPglycerol + Diglucosyl-1,2 diisotetradecanoylglycerol → 24 CMP + Isotetradecanoyllipoteichoic acid (n=24), linked, unsubstituted  (cytosol)

441. isotetradecanoyl-lipoteichoic acid synthesis (n=24), linked, glucose substituted (rxn10303), EC 2.4.1.52
   24 UDP-glucose + Isotetradecanoyllipoteichoic acid (n=24), linked, unsubstituted → 24 UDP + Isotetradecanoyllipoteichoic acid (n=24), linked, glucose substituted  (cytosol)

442. isopentadecanoyl-lipoteichoic acid synthesis (n=24), linked, unsubstituted (rxn10295), EC 2.7.8.12
   24 CDPglycerol + Diglucosyl-1,2 diisopentadecanoylglycerol → 24 CMP + Isopentadecanoyllipoteichoic acid (n=24), linked, unsubstituted  (cytosol)

443. isopentadecanoyl-lipoteichoic acid synthesis (n=24), linked, glucose substituted (rxn10304), EC 2.4.1.52
   24 UDP-glucose + Isopentadecanoyllipoteichoic acid (n=24), linked, unsubstituted → 24 UDP + Isopentadecanoyllipoteichoic acid (n=24), linked, glucose substituted  (cytosol)

444. anteisopentadecanoyl-lipoteichoic acid synthesis (n=24), linked, unsubstituted (rxn10296), EC 2.7.8.12
   24 CDPglycerol + Diglucosyl-1,2 dianteisopentadecanoylglycerol → 24 CMP + Anteisopentadecanoyllipoteichoic acid (n=24), linked, unsubstituted  (cytosol)

445. anteisopentadecanoyl-lipoteichoic acid synthesis (n=24), linked, glucose substituted (rxn10305), EC 2.4.1.52
   24 UDP-glucose + Anteisopentadecanoyllipoteichoic acid (n=24), linked, unsubstituted → 24 UDP + Anteisopentadecanoyllipoteichoic acid (n=24), linked, glucose substituted  (cytosol)

446. isohexadecanoyl-lipoteichoic acid synthesis (n=24), linked, unsubstituted (rxn10297), EC 2.7.8.12
   24 CDPglycerol + Diglucosyl-1,2 diisohexadecanoylglycerol → 24 CMP + Isohexadecanoyllipoteichoic acid (n=24), linked, unsubstituted  (cytosol)

447. isohexadecanoyl-lipoteichoic acid synthesis (n=24), linked, glucose substituted (rxn10306), EC 2.4.1.52
   24 UDP-glucose + Isohexadecanoyllipoteichoic acid (n=24), linked, unsubstituted → 24 UDP + Isohexadecanoyllipoteichoic acid (n=24), linked, glucose substituted  (cytosol)

448. Ferrochelatase (rxn10790)
   Protoporphyrin + Iron(II) mycobactin T ⇌ Heme + 2 H+ + mycobactin T  (cytosol)

449. ferrochelatase (rxn12218)
   Fe2+ + Protoporphyrin ⇌ Heme + 2 H+  (cytosol)

450. Mycobactin Fe transfer (rxn10798)
   Iron(II) mycobactin T ⇌ Fe2+ + mycobactin T  (cytosol)

451. S-Adenosyl-L-methionine:tRNA (guanine-N1-)-methyltransferase (rxn11548), EC 2.1.1.31
   S-Adenosyl-L-methionine + tRNA guanine → S-Adenosyl-homocysteine + H+ + tRNA containing N1-methylguanine  (cytosol)

452. S-Adenosyl-L-methionine:tRNA (guanosine-2'-O-)-methyltransferase (rxn11564), EC 2.1.1.34
   S-Adenosyl-L-methionine + tRNA guanine → S-Adenosyl-homocysteine + H+ + tRNA containing 2'-O-methylguanosine  (cytosol)

453. rxn11599, EC 3.5.2.6
   H2O + Penicillin G → H+ + Benzylpenicilloic acid  (cytosol)

454. 4-(phosphonooxy)threonine:NAD oxidoreductase (rxn11663), EC 1.1.1.262
   NAD + 4-(Phosphonooxy)-threonine ⇌ NADH + CO2 + 3-Amino-2-oxopropyl phosphate  (cytosol)

455. adenine phosphoribosyltransferase (rxn12778), EC 2.4.2.7
   PPi + AICAR ⇌ PRPP + C04051  (cytosol)

456. Spermidine synthase (rxn13085)
   S-Adenosyl-L-methionine + Putrescine → CO2 + 5-Methylthioadenosine + Spermidine  (cytosol)

457. 3-Hydroxybutyryl-CoA-hydratase (rxn13420)
   H2O + Crotonyl-CoA ⇌ 3-Hydroxybutyryl-CoA  (cytosol)

458. 3-Hydroxybutyryl-CoA-reductase (rxn13421)
   NAD + 3-Hydroxybutyryl-CoA ⇌ NADH + H+ + Acetoacetyl-CoA  (cytosol)

459. ferredoxin-NADP reductase (rxn13705), EC 1.18.1.2
   NADP + H+ + ferrodoxin (reduced form 4:2) ⇌ NADPH + ferrodoxin (oxidized form 4:2)  (cytosol)

460. D-lactate dehydrogenase (rxn13717), EC 1.1.2.4
   D-Lactate + Menaquinone 7 → Pyruvate + mql7  (cytosol)

461. D-lactate dehydrogenase (rxn13718), EC 1.1.2.4
   D-Lactate + methylmenaquinone 7 → Pyruvate + methymenaquinol 7  (cytosol)

462. proline oxidase (rxn13741), EC 1.5.1.2
   L-Proline + Ubiquinone-8 → H+ + 1-Pyrroline-5-carboxylate + Ubiquinol-8  (cytosol)

463. Peptidoglycan subunit synthesis (rxn13936)
   2 Undecaprenyl-diphospho-N-acetylmuramoyl--N-acetylglucosamine-L-ala-D-glu-meso-2-6-diaminopimeloyl-D-ala-D-ala → 2 H+ + 2 Bactoprenyl diphosphate + two linked disacharide pentapeptide murein units (uncrosslinked, middle of chain)  (cytosol)

464. murein crosslinking transpeptidase 1B:(A2pm->A2pm) (periplasm) (rxn08888)
   two linked disacharide pentapeptide murein units (uncrosslinked, middle of chain) ⇌ Ala-Ala + two disacharide linked murein units, pentapeptide corsslinked tripeptide (A2pm->A2pm) (middle of chain)  (cytosol)

465. murein L,D-carboxypeptidase (murein5px3p) (periplasm) (rxn08930), EC 3.4.17.13
   H2O + two disacharide linked murein units, pentapeptide corsslinked tripeptide (A2pm->A2pm) (middle of chain) ⇌ Ala-Ala + two disacharide linked murein units, tripeptide crosslinked tripeptide (A2pm->A2pm) (middle of chain)  (cytosol)

466. murein L,D-endopeptidase (murein3px3p) (periplasm) (rxn08931)
   H2O + two disacharide linked murein units, tripeptide crosslinked tripeptide (A2pm->A2pm) (middle of chain) ⇌ two linked disacharide tripeptide murein units (uncrosslinked, middle of chain)  (cytosol)

467. murein L,D-endopeptidase (murein5px3p) (periplasm) (rxn08932)
   H2O + two disacharide linked murein units, pentapeptide corsslinked tripeptide (A2pm->A2pm) (middle of chain) ⇌ two linked disacharide pentapeptide and tripeptide murein units (uncrosslinked, middle of chain)  (cytosol)

468. N-acyl-L-homoserine-lactone lactonohydrolase (rxn14399), EC 3.1.1.81
   H2O + N-Acyl-L-homoserine lactone ⇌ N-Acyl-L-homoserine  (cytosol)

469. coenzyme F390 hydrolase (GTP) (rxn10465)
   H2O + coenzyme F390 (guanosine) ⇌ H+ + GMP + coenzyme ferredoxin 420-2 (oxidized)  (cytosol)

470. coenzyme F390 synthetase (GTP) (rxn10467)
   GTP + coenzyme ferredoxin 420-2 (oxidized) ⇌ PPi + coenzyme F390 (guanosine)  (cytosol)

471. indolepyruvate ferredoxin oxidoreductase (hydroxyphenylpyvurate) (rxn10563)
   CoA + p-hydroxyphenylpyruvate + 2 ferredoxin (oxidized) 2[4Fe-4S] ⇌ CO2 + H+ + 4-Hydroxyphenylacetyl-CoA + 2 ferredoxin (reduced) 2[4Fe-4S]  (cytosol)

472. Ech Hydrogenase (rxn13768)
   ferredoxin (reduced) 2[4Fe-4S] ⇌ ferredoxin (oxidized) 2[4Fe-4S]  (cytosol)